Pathway: Starch and sucrose metabolism - Harpegnathos saltator (Jerdon's jumping ant)
KEGG pathway hst00500
Organism: Harpegnathos saltator (Jerdon's jumping ant) (Eukaryotes > Animals > Insects > Hymenoptera)
Derived from the reference map by orthology, which does not show that the pathway is active here.
Class: Metabolism > Carbohydrate metabolism

[Glycogen biosynthesis, glucose-1P => glycogen/starch (module M00854, complete in this genome)]
1) D-Glucose 1-phosphate => UDP-glucose. UTP + D-Glucose 1-phosphate <=> Diphosphate + UDP-glucose (R00289, EC 2.7.7.9). Catalysed by UTP--glucose-1-phosphate uridylyltransferase: UGP (105187537).
2) UDP-glucose => Amylose. UDP-glucose + Amylose <=> UDP + Amylose (R00292, EC 2.4.1.11). Catalysed by glycogen synthase: GlyS (105182643); glycogenin: Gyg (105188090).
3) From the substrate of step 1: D-Glucose 1-phosphate => ADP-glucose. Reaction R00948. No gene is listed for this step.
4) ADP-glucose => Amylose. Reaction R02421. No gene is listed for this step.
5) Amylose <=> Starch (R02110, EC 2.4.1.18). Catalysed by 1,4-alpha-glucan branching enzyme: AGBE (105188322).

[Glycogen degradation, glycogen => glucose-6P (module M00855, complete in this genome)]
1) Starch => D-Glucose 1-phosphate. Starch + Orthophosphate <=> Amylose + D-Glucose 1-phosphate (R02111, EC 2.4.1.1). Catalysed by glycogen phosphorylase: Glyp (105187394); glycogen debranching enzyme: 105185268.
2) D-Glucose 1-phosphate <=> D-Glucose 6-phosphate (R08639, EC 5.4.2.2). Catalysed by phosphoglucomutase: Pgm1 (105184006).

[Further reactions]
D-Glucose => D-Glucose 6-phosphate. ATP + D-Glucose <=> ADP + D-Glucose 6-phosphate (R00299, EC 2.7.1.1). Catalysed by hexokinase: 105189616, Hex-A (105189946).
alpha,alpha-Trehalose => D-Glucose. alpha,alpha-Trehalose + H2O <=> 2 D-Glucose (R00010, EC 3.2.1.28). Catalysed by alpha,alpha-trehalase: 105186054, 105182610.
D-Glucose 6-phosphate <=> D-Fructose 6-phosphate (R00771, EC 5.3.1.9). Catalysed by glucose-6-phosphate isomerase: Pgi (105185243).
UDP-glucose + D-Glucose 6-phosphate => alpha,alpha'-Trehalose 6-phosphate. UDP-glucose + alpha-D-Glucose 6-phosphate <=> UDP + alpha,alpha'-Trehalose 6-phosphate (R02737, EC 2.4.1.15). Catalysed by trehalose 6-phosphate synthase/phosphatase: Tps1 (105183031).
alpha,alpha'-Trehalose 6-phosphate => alpha,alpha-Trehalose. alpha,alpha'-Trehalose 6-phosphate + H2O <=> alpha,alpha-Trehalose + Orthophosphate (R02778, EC 3.1.3.12). Catalysed by trehalose 6-phosphate synthase/phosphatase: Tps1.
Starch <=> Dextrin + Maltose (R02112, EC 3.2.1.1). Catalysed by alpha-amylase: 105184723.
Maltose => D-Glucose. Maltose + H2O <=> 2 D-Glucose (R00028, EC 3.2.1.20). Catalysed by alpha-glucosidase: Hbg2 (105184631); lysosomal alpha-glucosidase: 105181904.
Maltodextrin => Maltose. Maltodextrin + H2O <=> Maltose (R11262, EC 3.2.1.1). Catalysed by alpha-amylase: 105184723.
Sucrose => D-Glucose + D-Fructose. Sucrose + H2O <=> D-Fructose + D-Glucose (R00801, EC 3.2.1.20). Catalysed by alpha-glucosidase: Hbg2; lysosomal alpha-glucosidase: 105181904.
D-Fructose => D-Fructose 6-phosphate. ATP + D-Fructose <=> ADP + D-Fructose 6-phosphate (R00760, EC 2.7.1.1). Catalysed by hexokinase: 105189616, Hex-A.

[Other genes on the map]
Pgm2a (105182219): phosphoglucomutase-2 [K15779; EC 5.4.2.2, 5.4.2.7]

[Modules complete in this genome]
Glycogen degradation, glycogen => glucose-6P (M00855)
Glycogen biosynthesis, glucose-1P => glycogen/starch (M00854)
